Organism: Candidatus Sulfurimonas marisnigri. Proteins placed by automatic annotation (unreviewed entries).

Member: anhydro-N-acetylmuramic acid kinase (EC 2.7.1.170). Genes: anmK (HUE87_12395, A0A7S7M028)
  1,6-anhydro-N-acetyl-beta-muramate + ATP + H2O = N-acetyl-D-muramate 6-phosphate + ADP + H(+) [RHEA:24952]

Pathway: peptidoglycan recycling (cell wall biogenesis) in Candidatus Sulfurimonas marisnigri.
